A KEGG organism pathway
Organism: Mycobacterium burgundiense (Prokaryotes > Bacteria > Actinomycetota > Mycolicibacterium)
Projected from a reference pathway through KEGG orthologs, so not all of it need apply to this organism.
Only part of this genome's gene assignments is listed here.

## Genes
MU0053_002297: NADP-dependent isocitrate dehydrogenase [K00031; EC 1.1.1.42]
MU0053_001791: acyl-CoA dehydrogenase [K00232; EC 1.3.3.6]
MU0053_001986: FAD-binding oxidoreductase [K00803; EC 2.5.1.26]
MU0053_003430: hydroxymethylglutaryl-CoA lyase [K01640; EC 4.1.3.4]
MU0053_001071: CaiB/BaiF CoA-transferase family protein [K01796; EC 5.1.99.4]
MU0053_001324: class I adenylate-forming enzyme family protein [K01897; EC 6.2.1.3]
MU0053_001370: acyl-CoA synthetase [K01897; EC 6.2.1.3]
MU0053_001421: AMP-binding protein [K01897; EC 6.2.1.3]
MU0053_002070: long-chain fatty acid--CoA ligase [K01897; EC 6.2.1.3]
MU0053_002648: AMP-binding protein [K01897; EC 6.2.1.3]
MU0053_004744: AMP-binding protein [K01897; EC 6.2.1.3]
MU0053_004984: AMP-binding protein [K01897; EC 6.2.1.3]
nudC (MU0053_003494): (GenBank) NAD(+) diphosphatase [K03426; EC 3.6.1.22]
MU0053_000962: catalase [K03781; EC 1.11.1.6]
MU0053_004715: catalase [K03781; EC 1.11.1.6]
MU0053_000952: superoxide dismutase family protein [K04565; EC 1.15.1.1]
MU0053_004080: superoxide dismutase family protein [K04565; EC 1.15.1.1]

Name of this pathway: Peroxisome - Mycobacterium burgundiense
KEGG pathway mbug04146
Class: Cellular Processes > Transport and catabolism

Peroxisomes are essential organelles that play a key role in redox signalling and lipid homeostasis. They contribute to many crucial metabolic processes such as fatty acid oxidation, biosynthesis of ether lipids and free radical detoxification. The biogenesis of peroxisomes starts with the early peroxins PEX3, PEX16 and PEX19 and proceeds via several steps. The import of membrane proteins into peroxisomes needs PEX19 for recognition, targeting and insertion via docking at PEX3. Matrix proteins in the cytosol are recognized by peroxisomal targeting signals (PTS) and transported to the docking complex at the peroxisomal membrane. Peroxisomes' deficiencies lead to severe and often fatal inherited peroxisomal disorders (PD). PDs are usually classified in two groups. The first group is disorders of peroxisome biogenesis which include Zellweger syndrome, and the second group is single peroxisomal enzyme deficiencies.
